Organism: Mannheimia pernigra. Proteins placed by automatic annotation (unreviewed entries).

Sub-pathway: dimethylallyl diphosphate from (2E)-4-hydroxy-3-methylbutenyl diphosphate
Step 1 of 1: 4-hydroxy-3-methylbut-2-enyl diphosphate reductase (EC 1.17.7.4). Genes: ispH (HV559_02890, A0A7H8UT08)
  isopentenyl diphosphate + 2 oxidized [2Fe-2S]-[ferredoxin] + H2O = (2E)-4-hydroxy-3-methylbut-2-enyl diphosphate + 2 reduced [2Fe-2S]-[ferredoxin] + 2 H(+) [RHEA:24488]
  dimethylallyl diphosphate + 2 oxidized [2Fe-2S]-[ferredoxin] + H2O = (2E)-4-hydroxy-3-methylbut-2-enyl diphosphate + 2 reduced [2Fe-2S]-[ferredoxin] + 2 H(+) [RHEA:24825]

Pathway: dimethylallyl diphosphate biosynthesis (isoprenoid biosynthesis) in Mannheimia pernigra.
